LPS core biosynthesis in Wohlfahrtiimonas chitiniclastica SH04

Class: Bacterial outer membrane biogenesis. Proteins placed by automatic annotation (unreviewed entries).

Member: lipid IVA 3-deoxy-D-manno-octulosonic acid transferase (EC 2.4.99.12). Genes: F387_00236 (L8XXS1)
  lipid IVA (E. coli) + CMP-3-deoxy-beta-D-manno-octulosonate = alpha-Kdo-(2->6)-lipid IVA (E. coli) + CMP + H(+) [RHEA:28066]
